Pathway: Other types of O-glycan biosynthesis - Tsukamurella pulmonis
KEGG pathway tpul00514
Organism: Tsukamurella pulmonis (Prokaryotes > Bacteria > Actinomycetota > Tsukamurella)
Genes are placed on KEGG's reference pathway by orthology. The organism may not use every step.
Class: Metabolism > Glycan biosynthesis and metabolism

[Reactions]
- Dolichyl phosphate D-mannose + [Protein]-L-serine <=> Dolichyl phosphate + G13027 (R07620, EC 2.4.1.109). Catalysed by dolichyl-phosphate-mannose-protein mannosyltransferase: TPB0596_10570.
